Carbohydrate-active enzymes of one genome, by CAZy family (locus or protein name [GenBank protein]).
Glycoside Hydrolases (GH) in 47 proteins; GlycosylTransferases (GT) in 49 proteins; Polysaccharide Lyases (PL) in 2 proteins; Carbohydrate Esterases (CE) in 6 proteins; Carbohydrate-Binding Modules (CBM) in 9 proteins

GH1 (2): ACAD32_00841 [XYX75820.1]; ACAD32_02224 [XYX77173.1]
GH2 (3): ACAD32_02091 [XYX77041.1]; ACAD32_00319 [XYX75305.1]; ACAD32_00129 [XYX75115.1]
GH3 (3): ACAD32_00253 [XYX75239.1]; ACAD32_00909 [XYX75885.1]; ACAD32_01003 [XYX75978.1]
GH4 (1): ACAD32_00312 [XYX75298.1]
GH5+CBM2 (1): ACAD32_02394 [XYX77340.1]
GH10 (2): ACAD32_01663 [XYX76623.1]; ACAD32_00787 [XYX75769.1]
GH13 (8): ACAD32_02760 [XYX77695.1]; ACAD32_01705 (Tres_1) [XYX76664.1]; ACAD32_00479 [XYX75463.1]; ACAD32_01377 [XYX76345.1]; ACAD32_01412 (TreZ) [XYX76380.1]; ACAD32_02355 (Tres_2) [XYX77301.1]; ACAD32_01413 (TreY) [XYX76381.1]; ACAD32_02486 [XYX77428.1]
GH15 (2): ACAD32_00792 [XYX75774.1]; ACAD32_01036 [XYX76010.1]
GH18 (1): ACAD32_00083 [XYX75069.1]
GH26 (3): ACAD32_02656 [XYX77595.1]; ACAD32_02657 [XYX77596.1]; ACAD32_02228 (OpgC) [XYX77177.1]
GH28 (1): ACAD32_02835 [XYX77769.1]
GH32 (4): ACAD32_00365 [XYX75351.1]; ACAD32_00359 [XYX75345.1]; ACAD32_00575 [XYX75558.1]; ACAD32_00360 [XYX75346.1]
GH35 (1): ACAD32_02665 [XYX77604.1]
GH36 (1): ACAD32_00279 [XYX75265.1]
GH38 (2): ACAD32_00311 [XYX75297.1]; ACAD32_01237 [XYX76207.1]
GH51 (2): ACAD32_00268 [XYX75254.1]; ACAD32_02386 (fragment) [XYX77332.1]
GH68 (1): ACAD32_00576 [XYX75559.1]
GH114 (1): ACAD32_00410 [XYX75396.1]
GH127 (1): ACAD32_00750 [XYX75733.1]
GHnc (1): ACAD32_00299 [XYX75285.1]
GT1 (4): ACAD32_00163 [XYX75149.1]; ACAD32_00356 [XYX75342.1]; ACAD32_00273 [XYX75259.1]; ACAD32_00436 [XYX75422.1]
GT2 (13): ACAD32_01255 [XYX76225.1]; ACAD32_02829 [XYX77763.1]; ACAD32_00980 [XYX75956.1]; ACAD32_01326 [XYX76294.1]; ACAD32_00981 [XYX75957.1]; ACAD32_00978 [XYX75954.1]; ACAD32_02270 [XYX77217.1]; ACAD32_02058 [XYX77008.1]; ACAD32_01595 (fragment) [XYX76556.1]; ACAD32_00983 [XYX75959.1]; ACAD32_02297 [XYX77244.1]; ACAD32_02231 [XYX77180.1]; ACAD32_00977 [XYX75953.1]
GT2+GT2 (1): ACAD32_00784 [XYX75766.1]
GT4 (13): ACAD32_00776 [XYX75758.1]; ACAD32_00435 [XYX75421.1]; ACAD32_02652 (MshA) [XYX77591.1]; ACAD32_02919 [XYX77852.1]; ACAD32_01709 (GlgA) [XYX76668.1]; ACAD32_01703 [XYX76662.1]; ACAD32_01590 [XYX76551.1]; ACAD32_00664 [XYX75647.1]; ACAD32_00935 [XYX75911.1]; ACAD32_00665 [XYX75648.1]; ACAD32_01585 [XYX76547.1]; ACAD32_00778 [XYX75760.1]; ACAD32_00968 [XYX75944.1]
GT9 (3): ACAD32_02659 [XYX77598.1]; ACAD32_02650 (GpH) [XYX77589.1]; ACAD32_02641 [XYX77580.1]
GT20 (1): ACAD32_01049 [XYX76023.1]
GT28 (1): ACAD32_01853 (MurG) [XYX76807.1]
GT35 (1): ACAD32_01378 (GlgP) [XYX76346.1]
GT39 (1): ACAD32_02358 [XYX77304.1]
GT51 (2): ACAD32_00876 [XYX75854.1]; ACAD32_00880 [XYX75857.1]
GT94 (1): ACAD32_00785 [XYX75767.1]
GT119 (2): ACAD32_00021 [XYX75008.1]; ACAD32_01854 (FtsW) [XYX76808.1]
GTnc (6): ACAD32_00506 [XYX75489.1]; ACAD32_01257 [XYX76227.1]; ACAD32_02651 [XYX77590.1]; ACAD32_00702 [XYX75685.1]; ACAD32_01593 [XYX76554.1]; ACAD32_00992 [XYX75968.1]
PL1 (1): ACAD32_02660 [XYX77599.1]
PLnc (1): ACAD32_00773 (fragment) [XYX75755.1]
CE7 (1): ACAD32_00167 [XYX75153.1]
CE8+CE8+CE8 (2): ACAD32_00242 (fragment) [XYX75228.1]; ACAD32_00241 (fragment) [XYX75227.1]
CE9 (1): ACAD32_02114 (NagA) [XYX77064.1]
CE14 (2): ACAD32_02217 (McA) [XYX77166.1]; ACAD32_02157 [XYX77106.1]
CBM22+GH10 (1): ACAD32_01664 [XYX76624.1]
CBM48+GH13 (4): ACAD32_01380 [XYX76348.1]; ACAD32_01376 (GlgB) [XYX76344.1]; ACAD32_00717 (Glgx_1) [XYX75700.1]; ACAD32_01414 (Glgx_2) [XYX76382.1]
CBM50+CBM50+CBM50+GH184 (1): ACAD32_01866 [XYX76820.1]
CBM63 (2): ACAD32_01467 (fragment) [XYX76431.1]; ACAD32_00145 (fragment) [XYX75131.1]

Together, these records describe Clavibacter nebraskensis CIC296.